Glycerophospholipid metabolism in Photobacterium phosphoreum
Subsystem of Photobacterium_phosphoreum_S20_bc16__testmultiplegenomes.RAST.fbamodel (TheMEMOLab/SalmonMicrobialGenomeAtlas_SMGA), a genome-scale metabolic model of Photobacterium phosphoreum. It holds 5 reactions and 5 genes.
The model file names no subsystems; reactions are grouped by the subsystem or pathway that their identifiers have in BiGG, VMH, KEGG or MetaCyc, so a group may be only a fragment of its pathway.

1. sn-Glycero-3-phosphocholine glycerophosphohydrolase, EC 3.1.4.2, 3.1.4.46
   H2O + Glycerophosphocholine → H+ + Glycerol-3-phosphate + Choline  (cytosol_0)
   Genes: Photobacterium_phosphoreum_S20_bc16__testmultiplegenomes.RAST.CDS.4226

2. sn-Glycerol-3-phosphate:NADP+ 2-oxidoreductase, EC 1.1.1.94
   NADP + Glycerol-3-phosphate ⇌ NADPH + H+ + Glycerone-phosphate  (cytosol_0)
   Genes: Photobacterium_phosphoreum_S20_bc16__testmultiplegenomes.RAST.CDS.1959

3. sn-Glycerol-3-phosphate:NAD+ 2-oxidoreductase, EC 1.1.1.8, 1.1.1.94
   NAD + Glycerol-3-phosphate ⇌ NADH + H+ + Glycerone-phosphate  (cytosol_0)
   Genes: Photobacterium_phosphoreum_S20_bc16__testmultiplegenomes.RAST.CDS.1959

4. sn-Glycerol-3-phosphate:(acceptor) 2-oxidoreductase, EC 1.1.5.3, 1.1.99.5
   FAD + H+ + Glycerol-3-phosphate ⇌ Glycerone-phosphate + FADH2  (cytosol_0)
   Genes: Photobacterium_phosphoreum_S20_bc16__testmultiplegenomes.RAST.CDS.2932 or Photobacterium_phosphoreum_S20_bc16__testmultiplegenomes.RAST.CDS.2931 or Photobacterium_phosphoreum_S20_bc16__testmultiplegenomes.RAST.CDS.1893

5. sn-Glycero-3-phosphoethanolamine glycerophosphohydrolase, EC 3.1.4.2, 3.1.4.46
   H2O + Glycerophosphoethanolamine → H+ + Glycerol-3-phosphate + Aminoethanol  (cytosol_0)
   Genes: Photobacterium_phosphoreum_S20_bc16__testmultiplegenomes.RAST.CDS.4226

Genes: Photobacterium_phosphoreum_S20_bc16__testmultiplegenomes.RAST.CDS.1959, Photobacterium_phosphoreum_S20_bc16__testmultiplegenomes.RAST.CDS.2932, Photobacterium_phosphoreum_S20_bc16__testmultiplegenomes.RAST.CDS.2931, Photobacterium_phosphoreum_S20_bc16__testmultiplegenomes.RAST.CDS.1893, Photobacterium_phosphoreum_S20_bc16__testmultiplegenomes.RAST.CDS.4226